KBase model GCF_000473305.1: Riboflavin metabolism
Organism: Bacteroidales bacterium CF
9 reactions and 1 gene.
The model file names no subsystems; reactions are grouped by the subsystem or pathway that their identifiers have in BiGG, VMH, KEGG or MetaCyc, so a group may be only a fragment of its pathway.

1. GTP 7,8-8,9-dihydrolase (diphosphate-forming), EC 3.5.4.25
   3 H2O + GTP => PPi + Formate + 3 H+ + 2,5-Diamino-6-(5'-phosphoribosylamino)-4-pyrimidineone  (cytosol)
   KEGG R00425

2. 2,5-Diamino-6-hydroxy-4-(5-phosphoribosylamino)-pyrimidine 2-aminohydrolase, EC 3.5.4.26
   H2O + H+ + 2,5-Diamino-6-(5'-phosphoribosylamino)-4-pyrimidineone => NH3 + 5-Amino-6--5-phosphoribosylaminouracil  (cytosol)
   KEGG R03459

3. 5-amino-6-(5-phosphoribitylamino)uracil:NADP+ 1'-oxidoreductase, EC 1.1.1.193
   NADPH + H+ + 5-Amino-6--5-phosphoribosylaminouracil => NADP + 5-Amino-6--5-phosphoribitylaminouracil  (cytosol)
   KEGG R03458

4. pyrimidine phosphatase, EC 3.1.3.-, 3.1.3.104
   H2O + 5-Amino-6--5-phosphoribitylaminouracil => Phosphate + 4--1-D-Ribitylamino-5-aminouracil  (cytosol)
   KEGG R07280

5. 5-amino-6-(D-ribitylamino)uracil butanedionetransferase, EC 2.5.1.78
   4--1-D-Ribitylamino-5-aminouracil + 3-4-dihydroxy-2-butanone4-phosphate => 2 H2O + Phosphate + H+ + 6-7-Dimethyl-8--1-D-ribityllumazine  (cytosol)
   KEGG R04457

6. 6,7-Dimethyl-8-(1-D-ribityl)lumazine:6,7-dimethyl-8-(1-D-ribityl)lumazine 2,3-butanediyltransferase, EC 2.5.1.9
   H+ + 2 6-7-Dimethyl-8--1-D-ribityllumazine => Riboflavin + 4--1-D-Ribitylamino-5-aminouracil  (cytosol)
   KEGG R00066

7. ATP:riboflavin 5'-phosphotransferase, EC 2.7.1.26
   ATP + Riboflavin <=> ADP + FMN + H+  (cytosol)
   Genes: BRDCF_RS02920
   KEGG R00549

8. ATP:FMN adenylyltransferase, EC 2.7.7.2
   ATP + FMN => PPi + FAD  (cytosol)
   Genes: BRDCF_RS02920
   KEGG R00161

9. D-ribulose 5-phosphate formate-lyase (L-3,4-dihydroxybutan-2-one 4-phosphate-forming), EC 4.1.99.12
   D-Ribulose5-phosphate => Formate + H+ + 3-4-dihydroxy-2-butanone4-phosphate  (cytosol)
   KEGG R07281